# Flagellar assembly - Campylobacter helveticus
KEGG pathway chv02040
Organism: Campylobacter helveticus (Prokaryotes > Bacteria > Campylobacterota > Campylobacter)
The steps and any description are KEGG's general ones. This genome's genes are matched to them by orthology.
Class: Cellular Processes > Cell motility

Genes:
  fliE (CHELV3228_0866): flagellar proximal rod protein [K02408]
  fliF (CHELV3228_0591): flagellar MS-ring protein [K02409]
  fliG (CHELV3228_0592): flagellar motor switch protein FliG [K02410]
  fliH (CHELV3228_0593): flagellar export apparatus, flagellar assembly protein FliH [K02411]
  fliI (CHELV3228_0297): flagellar export apparatus, flagellum-specific ATP synthase FliI [K02412; EC 7.4.2.8]
  fliK (CHELV3228_1723): flagellar hook-length control protein [K02414]
  fliL (CHELV3228_0156): flagellar basal body-associated protein [K02415]
  fliM (CHELV3228_1253): flagellar motor switch protein [K02416]
  fliN (CHELV3228_1109): flagellar motor switch protein [K02417]
  fliY (CHELV3228_1252): flagellar motor switch protein [K02417]
  fliP (CHELV3228_0876): flagellar export apparatus, flagellar biosynthetic protein FliP [K02419]
  fliQ (CHELV3228_0090): flagellar export apparatus, flagellar basal body protein FliQ [K02420]
  fliR (CHELV3228_0471): flagellar export apparatus, flagellar biosynthetic protein FliR [K02421]
  flhA (CHELV3228_0896): flagellar export apparatus, flagellar biosynthetic protein FlhA [K02400]
  flhB (CHELV3228_0608): flagellar export apparatus, flagellar biosynthetic protein FlhB [K02401]
  flgA (CHELV3228_0408): flagellar basal body P-ring biosynthesis protein [K02386]
  flgB (CHELV3228_0864): flagellar proximal rod protein [K02387]
  flgC (CHELV3228_0865): flagellar proximal rod protein [K02388]
  flgD (CHELV3228_1724): flagellar hook assembly protein [K02389]
  flgE2 (CHELV3228_0023): flagellar hook protein, epsilonproteobacterial variant [K02390]
  flgE (CHELV3228_1725): flagellar hook protein [K02390]
  flgG2 (CHELV3228_1612): flagellar basal body rod protein [K02391]
  flgG (CHELV3228_1613): flagellar basal body rod protein [K02392]
  flgH (CHELV3228_0813): flagellar L-ring protein [K02393]
  flgI (CHELV3228_0177): flagellar P-ring protein [K02394]
  CHELV3228_0178: hypothetical protein, possible flagellar protein FlgJ [K02395]
  flgK (CHELV3228_0181): flagellar hook-associated protein [K02396]
  flgL (CHELV3228_1161): flagellar hook-associated protein [K02397]
  flgP (CHELV3228_0542): LPP20 family lipoprotein [K09860]
  flgQ (CHELV3228_0543): flagellar-associated protein FlgQ [K24346]
  flaC (CHELV3228_1338): flagellar secreted protein [K02406]
  flaB (CHELV3228_1688): flagellin [K02406]
  flaA (CHELV3228_0189): flagellin [K02406]
  fliD (CHELV3228_1469): flagellar filament cap protein [K02407]
  fliS (CHELV3228_1470): flagellar protein FliS [K02422]
  motA (CHELV3228_0394): flagellar motor protein [K02556]
  motB (CHELV3228_0395): flagellar motor protein [K02557]
  CHELV3228_1581: hypothetical protein (OmpA/MotB domain) [K02557]
  rpoD (CHELV3228_0397): RNA polymerase sigma70 factor [K03086]
  rpoN (CHELV3228_0814): RNA polymerase sigma54 factor [K03092]
  fliA (CHELV3228_1254): RNA polymerase sigma28 factor [K02405]

Related pathways:
  Bacterial chemotaxis; Bacterial secretion system
